One subsystem of Aeromonas_bestiarum_S25_bc25__testmultiplegenomes_RAST_fbamodel_SEED_model (TheMEMOLab/SalmonMicrobialGenomeAtlas_SMGA), a genome-scale metabolic model of Aeromonas bestiarum: 10 reactions and 9 genes.
The model file names no subsystems; reactions are grouped by the subsystem or pathway that their identifiers have in BiGG, VMH, KEGG or MetaCyc, so a group may be only a fragment of its pathway.

1. ATP:D-ribulose 5-phosphotransferase, EC 2.7.1.16, 2.7.1.47
   ATP + D-Ribulose -> ADP + H+ + D-Ribulose5-phosphate  (cytosol_0)
   Genes: Aeromonas_bestiarum_S25_bc25__testmultiplegenomes.RAST.CDS.2181

2. 5-Dehydro-4-deoxy-D-glucuronate ketol-isomerase, EC 5.3.1.17
   5-Dehydro-4-deoxy-D-glucuronate <-> 2,5-Diketo-3-deoxy-D-gluconate  (cytosol_0)
   Genes: Aeromonas_bestiarum_S25_bc25__testmultiplegenomes.RAST.CDS.3479

3. 2-Dehydro-3-deoxy-D-gluconate:NAD+ 5-oxidoreductase, EC 1.1.1.125, 1.1.1.127
   NAD + 2-keto-3-deoxygluconate <-> NADH + H+ + 2,5-Diketo-3-deoxy-D-gluconate  (cytosol_0)
   Genes: Aeromonas_bestiarum_S25_bc25__testmultiplegenomes.RAST.CDS.3478

4. L Arabinose aldose ketose isomerase, EC 5.3.1.4
   L-Arabinose <-> L-Ribulose  (cytosol_0)
   Genes: Aeromonas_bestiarum_S25_bc25__testmultiplegenomes.RAST.CDS.2179

5. ATP:L-ribulose 5-phosphotransferase, EC 2.7.1.16
   ATP + L-Ribulose -> ADP + H+ + L-ribulose-5-phosphate  (cytosol_0)
   Genes: Aeromonas_bestiarum_S25_bc25__testmultiplegenomes.RAST.CDS.2181

6. L-ribulose-5-phosphate 4-epimerase, EC 5.1.3.4
   L-ribulose-5-phosphate <-> D-Xylulose5-phosphate  (cytosol_0)
   Genes: Aeromonas_bestiarum_S25_bc25__testmultiplegenomes.RAST.CDS.2180

7. UTP:alpha-D-glucose-1-phosphate uridylyltransferase, EC 2.7.7.9
   UTP + Glucose-1-phosphate -> PPi + UDP-glucose  (cytosol_0)
   Genes: Aeromonas_bestiarum_S25_bc25__testmultiplegenomes.RAST.CDS.4027

8. UDP glucose NAD plus 6 oxidoreductase, EC 1.1.1.22
   H2O + 2 NAD + UDP-glucose <-> 2 NADH + 3 H+ + UDPglucuronate  (cytosol_0)
   Genes: Aeromonas_bestiarum_S25_bc25__testmultiplegenomes.RAST.CDS.1151

9. ATP L xylulose 1 phosphotransferase, EC 2.7.1.5
   ATP + L-Lyxulose -> ADP + H+ + L-Xylulose 1-phosphate  (cytosol_0)
   Genes: Aeromonas_bestiarum_S25_bc25__testmultiplegenomes.RAST.CDS.3803

10. L lyxose aldose ketose isomerase, EC 5.3.1.-
   L-Lyxulose <-> L-Lyxose  (cytosol_0)
   Genes: Aeromonas_bestiarum_S25_bc25__testmultiplegenomes.RAST.CDS.3802

Subsystem: Pentose and glucuronate interconversions